Creatine biosynthesis in Bos indicus x Bos taurus

Class: Amine and polyamine biosynthesis. Proteins placed by automatic annotation (unreviewed entries).

Sub-pathway: creatine from L-arginine and glycine
Step 1 of 2: glycine amidinotransferase (EC 2.1.4.1). Genes: GATM (A0A4W2CS51)
  L-arginine + glycine = guanidinoacetate + L-ornithine [RHEA:13201]
  taurine + L-arginine = taurocyamine + L-ornithine [RHEA:75947]
  4-aminobutanoate + L-arginine = 4-guanidinobutanoate + L-ornithine [RHEA:75939]
  beta-alanine + L-arginine = 3-guanidinopropanoate + L-ornithine [RHEA:75943]
